L-isoleucine biosynthesis in Salix brachista

Class: Amino-acid biosynthesis. Proteins placed by automatic annotation (unreviewed entries).

Sub-pathway: 2-oxobutanoate from L-threonine
Step 1 of 1: threonine ammonia-lyase (EC 4.3.1.19). Genes: DKX38_009637 (A0A5N5MDZ1)
  L-threonine = 2-oxobutanoate + NH4(+) [RHEA:22108]

Sub-pathway: L-isoleucine from 2-oxobutanoate
Step 1 of 4: acetolactate synthase (EC 2.2.1.6). Genes: DKX38_022896 (A0A5N5KBX6), DKX38_018814 (A0A5N5KP17)
  2 pyruvate + H(+) = (2S)-2-acetolactate + CO2 [RHEA:25249]
Step 2 of 4: ketol-acid reductoisomerase (NADP(+)) (EC 1.1.1.86); ketol-acid reductoisomerase [NAD(P)(+)] (EC 1.1.1.383). Genes: DKX38_017096 (A0A5N5KU93), DKX38_005558 (A0A5N5N2C7)
  (2R)-2,3-dihydroxy-3-methylbutanoate + NADP(+) = (2S)-2-acetolactate + NADPH + H(+) [RHEA:22068]
  (2R,3R)-2,3-dihydroxy-3-methylpentanoate + NADP(+) = (S)-2-ethyl-2-hydroxy-3-oxobutanoate + NADPH + H(+) [RHEA:13493]
Step 3 of 4: dihydroxy-acid dehydratase (EC 4.2.1.9). Genes: DKX38_000355 (A0A5N5P2Y8)
  (2R)-2,3-dihydroxy-3-methylbutanoate = 3-methyl-2-oxobutanoate + H2O [RHEA:24809]
  (2R,3R)-2,3-dihydroxy-3-methylpentanoate = (S)-3-methyl-2-oxopentanoate + H2O [RHEA:27694]

Not placed at a step:
Other members. Genes: DKX38_016144 (A0A5N5L958), DKX38_012556 (A0A5N5LNS2), DKX38_011956 (A0A5N5M0F3), DKX38_011929 (A0A5N5M2T6)
